280871.6 (emmamglass/ProbioticsAndWomensHealth): Carotenoid biosynthesis
Organism: Mycolicibacterium llatzerense
7 reactions and 3 genes.
The model file names no subsystems; reactions are grouped by the subsystem or pathway that their identifiers have in BiGG, VMH, KEGG or MetaCyc, so a group may be only a fragment of its pathway.
The model names genes by KEGG entries, such as noo:FE634_21990. These are probably homologs, not this organism's own genes.

1. Prephytoene-Diphosphate Synthase, EC 2.5.1.32, 2.5.1.99
   2 Geranylgeranyl diphosphate → PPi + H+ + Prephytoene diphosphate  (cytosol)
   Genes: noo:FE634_21990

2. Prephytoene-Diphosphate Synthase, EC 2.5.1.32
   Prephytoene diphosphate ⇌ 15-cis-Phytoene + PPi + H+  (cytosol)
   Genes: noo:FE634_21990

3. PSase, EC 2.5.1.32
   Prephytoene diphosphate ⇌ Phytoene + PPi + H+  (cytosol)
   Genes: noo:FE634_21990

4. rxn07348, EC 1.14.99.-
   1'-Hydroxy-gamma-carotene → Myxocoxanthin + 2 H+  (cytosol)
   Genes: metd:C0214_15285

5. 1-hydroxy-1,2-dihydrolycopene:acceptor oxidoreductase, EC 1.3.99.27
   Rhodovibrin → Hydroxyspirilloxanthin + 2 H+  (cytosol)
   Genes: metd:C0214_15285

6. 1-hydroxy-1,2-dihydrolycopene:acceptor oxidoreductase, EC 1.3.99.27
   Chloroxanthin ⇌ Demethylspheroidene + 2 H+  (cytosol)
   Genes: metd:C0214_15285

7. Zeaxanthin Glucosyltransferase, EC 2.4.1.276
   Zeaxanthin + 2 UDP-glucose ⇌ Zeaxanthin diglucoside + 2 UDP  (cytosol)
   Genes: glj:GKIL_2346

Genes: noo:FE634_21990, metd:C0214_15285, glj:GKIL_2346